2490856.3 (emmamglass/ProbioticsAndWomensHealth): Cyanoamino acid metabolism
Organism: Paenibacillus oralis
5 reactions and 28 genes.
The model file names no subsystems; reactions are grouped by the subsystem or pathway that their identifiers have in BiGG, VMH, KEGG or MetaCyc, so a group may be only a fragment of its pathway.
The model names genes by KEGG entries, such as dun:FDZ78_00815. These are probably homologs, not this organism's own genes.

- H2O + (R)-Prunasin ⇌ Mandelonitrile + ALPHA-D-GLUCOSE in the cytosol. (R)-Prunasin beta-D-glucohydrolase (EC 3.2.1.118), encoded by dun:FDZ78_00815 or pms:KNP414_01382 or pmq:PM3016_2130 or plen:EIM92_22790 or paen:P40081_27590 or lxy:O159_27230 or axl:AXY_22880 or paih:ASL14_10260 or lpk:LACPI_0678 or pta:HPL003_13590 or pmq:PM3016_1357 or now:GBF35_11770 or gym:GYMC10_0390 or plen:EIM92_03030 or noa:BKM31_32915 or ppol:X809_00770 or salh:HMF8227_00894 or pmq:PM3016_3666 or pri:PRIO_5970 or pms:KNP414_01844 or pbk:Back11_20250 or cai:Caci_3493 or plut:EI981_02570 or plut:EI981_16815 or plen:EIM92_22775 or pfla:Pflav_048140.
- (R)-Prunasin + ALPHA-D-GLUCOSE ⇌ (R)-Amygdalin + H2O in the cytosol. amygdalin beta-glucosidase (EC 3.2.1.117), encoded by dun:FDZ78_00815 or pms:KNP414_01382 or pmq:PM3016_2130 or plen:EIM92_22790 or paen:P40081_27590 or lxy:O159_27230 or axl:AXY_22880 or paih:ASL14_10260 or lpk:LACPI_0678 or pta:HPL003_13590 or pmq:PM3016_1357 or now:GBF35_11770 or gym:GYMC10_0390 or plen:EIM92_03030 or noa:BKM31_32915 or ppol:X809_00770 or salh:HMF8227_00894 or pmq:PM3016_3666 or pri:PRIO_5970 or pms:KNP414_01844 or pbk:Back11_20250 or cai:Caci_3493 or plut:EI981_02570 or plut:EI981_16815 or plen:EIM92_22775 or pfla:Pflav_048140.
- L-3-Cyanoalanine + L-Glutamate ⇌ gamma-Glutamyl-beta-cyanoalanine + H2O in the cytosol. (5-Glutamyl)-peptide:amino-acid 5-glutamyltransferase (EC 2.3.2.2), encoded by roo:G5S37_31785.
- alpha-Aminopropiononitrile + 2 H2O + H+ ⇌ NH3 + D-Alanine in the cytosol. alpha-Aminopropiononitrile aminohydrolase (EC 3.5.5.1), encoded by pow:IJ21_31630.
- 4-Amino-4-cyanobutanoic acid + 2 H2O ⇌ NH3 + D-Glutamate in the cytosol. gamma-Amino-gamma-cyanobutanoate aminohydrolase (EC 3.5.5.1), encoded by pow:IJ21_31630.